Pathway: One carbon pool by folate - Serratia inhibens
KEGG pathway sply00670
Organism: Serratia inhibens (Prokaryotes > Bacteria > Enterobacteria > Serratia)
The steps and any description are KEGG's general ones. This genome's genes are matched to them by orthology.
Class: Metabolism > Metabolism of cofactors and vitamins

## Methionine degradation (module M00035, complete in this genome)
1) L-Methionine => S-Adenosyl-L-methionine. Orthophosphate + Diphosphate + S-Adenosyl-L-methionine <=> ATP + L-Methionine + H2O (R00177, EC 2.5.1.6). Catalysed by S-adenosylmethionine synthetase: metK (Q5A_021055).
2) S-Adenosyl-L-methionine => S-Adenosyl-L-homocysteine. S-Adenosyl-L-methionine + DNA cytosine <=> S-Adenosyl-L-homocysteine + 5-Methylcytosine in DNA (R04858, EC 2.1.1.37). Catalysed by DNA (cytosine-5)-methyltransferase 1: dcm (Q5A_002440).
3) S-Adenosyl-L-homocysteine => L-Homocysteine. S-Adenosyl-L-homocysteine + H2O <=> Adenosine + L-Homocysteine (R00192, EC 3.13.2.1). Catalysed by adenosylhomocysteinase: ahcY (Q5A_006770).
4) L-Serine + L-Homocysteine => L-Cystathionine. L-Serine + L-Homocysteine <=> L-Cystathionine + H2O (R01290, EC 4.2.1.22). Catalysed by cystathionine beta-synthase: cbs (Q5A_008100), cysM_1 (Q5A_011975).

## Betaine biosynthesis, choline => betaine (module M00555, complete in this genome)
1) Choline => Betaine aldehyde. Choline + Acceptor <=> Betaine aldehyde + Reduced acceptor (R01025, EC 1.1.99.1). Catalysed by choline dehydrogenase: betA (Q5A_007570).
2) Betaine aldehyde => Betaine. Betaine aldehyde + NAD+ + H2O <=> Betaine + NADH + 2 H+ (R02565, EC 1.2.1.8). Catalysed by betaine-aldehyde dehydrogenase: betB_2 (Q5A_007565). Alternatively: Betaine aldehyde + NADP+ + H2O <=> Betaine + NADPH + 2 H+ (R02566, EC 1.2.1.8). Catalysed by betaine-aldehyde dehydrogenase: betB_2.

## C1-unit interconversion, prokaryotes (module M00140, partly present)
1) Tetrahydrofolate <=> 5,10-Methylenetetrahydrofolate. 5,10-Methylenetetrahydrofolate + Glycine + H2O <=> Tetrahydrofolate + L-Serine (R00945, EC 2.1.2.1). Catalysed by glycine hydroxymethyltransferase: glyA (Q5A_019220).
2) 5,10-Methylenetetrahydrofolate <=> 5,10-Methenyltetrahydrofolate. 5,10-Methylenetetrahydrofolate + NADP+ <=> 5,10-Methenyltetrahydrofolate + NADPH (R01220, EC 1.5.1.5). Catalysed by methylenetetrahydrofolate dehydrogenase (NADP+) / methenyltetrahydrofolate cyclohydrolase: folD (Q5A_005435).
3) 5,10-Methenyltetrahydrofolate <=> 10-Formyltetrahydrofolate. 5,10-Methenyltetrahydrofolate + H2O <=> 10-Formyltetrahydrofolate + H+ (R01655, EC 3.5.4.9). Catalysed by methylenetetrahydrofolate dehydrogenase (NADP+) / methenyltetrahydrofolate cyclohydrolase: folD.
4) 10-Formyltetrahydrofolate <=> Tetrahydrofolate. Reaction R00943. No gene is listed for this step.

## Further reactions
* L-Cystathionine => L-Cysteine. L-Cystathionine + H2O <=> L-Cysteine + Ammonia + 2-Oxobutanoate (R01001, EC 4.4.1.1). Catalysed by cystathionine gamma-lyase: metC_1 (Q5A_008095).
* 5-Methyltetrahydrofolate <=> Tetrahydrofolate. 5-Methyltetrahydrofolate + L-Homocysteine <=> Tetrahydrofolate + L-Methionine (R00946, EC 2.1.1.13). Catalysed by 5-methyltetrahydrofolate--homocysteine methyltransferase: metH (Q5A_023390).
* Tetrahydrofolate <=> 5,10-Methylenetetrahydrofolate. [Protein]-S8-aminomethyldihydrolipoyllysine + Tetrahydrofolate <=> Dihydrolipoylprotein + 5,10-Methylenetetrahydrofolate + Ammonia (R04125, EC 2.1.2.10). Catalysed by glycine cleavage system T protein (aminomethyltransferase): gcvT (Q5A_020775).
* 5,10-Methylenetetrahydrofolate <=> Dihydrofolate. dUMP + 5,10-Methylenetetrahydrofolate <=> Dihydrofolate + dTMP (R02101, EC 2.1.1.45). Catalysed by thymidylate synthase: thyA (Q5A_020170).
* Dihydrofolate <=> Tetrahydrofolate. Tetrahydrofolate + NAD+ <=> Dihydrofolate + NADH + H+ (R00936, EC 1.5.1.3). Catalysed by dihydrofolate reductase: folA_1 (Q5A_003095); dihydromonapterin reductase / dihydrofolate reductase: folM (Q5A_013555).
* Dihydrofolate <=> Tetrahydrofolate. Tetrahydrofolate + NADP+ <=> Dihydrofolate + NADPH + H+ (R00939, EC 1.5.1.3). Catalysed by dihydrofolate reductase: folA_1; dihydromonapterin reductase / dihydrofolate reductase: folM.
* 5,10-Methylenetetrahydrofolate => 5-Methyltetrahydrofolate. 5-Methyltetrahydrofolate + NAD+ <=> 5,10-Methylenetetrahydrofolate + NADH + H+ (R07168, EC 1.5.1.54). Catalysed by methylenetetrahydrofolate reductase (NADH): metF (Q5A_024850).
* 5,10-Methenyltetrahydrofolate => Folinic acid. Folinic acid <=> 5,10-Methenyltetrahydrofolate + H2O (R02300, EC 2.1.2.10). Catalysed by glycine cleavage system T protein (aminomethyltransferase): gcvT.
* Folinic acid => 5,10-Methenyltetrahydrofolate. ATP + Folinic acid + H+ <=> ADP + Orthophosphate + 5,10-Methenyltetrahydrofolate (R02301, EC 6.3.3.2). Catalysed by 5-formyltetrahydrofolate cyclo-ligase: ygfA (Q5A_020825).
* 5,10-Methenyltetrahydrofolate => Tetrahydrofolate. 5'-Phosphoribosylglycinamide + 5,10-Methenyltetrahydrofolate + H2O <=> 5'-Phosphoribosyl-N-formylglycinamide + Tetrahydrofolate (R04326, EC 2.1.2.2). Catalysed by phosphoribosylglycinamide formyltransferase 1: purN (Q5A_018730).
* 10-Formyltetrahydrofolate => Tetrahydrofolate. 10-Formyltetrahydrofolate + H2O <=> Formate + Tetrahydrofolate (R00944, EC 3.5.1.10). Catalysed by formyltetrahydrofolate deformylase: purU (Q5A_014150).
* 10-Formyltetrahydrofolate <=> Tetrahydrofolate. 10-Formyltetrahydrofolate + 5'-Phosphoribosylglycinamide <=> Tetrahydrofolate + 5'-Phosphoribosyl-N-formylglycinamide (R04325, EC 2.1.2.2). Catalysed by phosphoribosylglycinamide formyltransferase 1: purN.
* 10-Formyltetrahydrofolate <=> Tetrahydrofolate. 10-Formyltetrahydrofolate + 1-(5'-Phosphoribosyl)-5-amino-4-imidazolecarboxamide <=> Tetrahydrofolate + 1-(5'-Phosphoribosyl)-5-formamido-4-imidazolecarboxamide (R04560, EC 2.1.2.3). Catalysed by phosphoribosylaminoimidazolecarboxamide formyltransferase / IMP cyclohydrolase: purH (Q5A_001400).
* L-Homocysteine => L-Methionine. S-Methyl-L-methionine + L-Homocysteine <=> 2 L-Methionine (R11063, EC 2.1.1.10). Catalysed by homocysteine S-methyltransferase: mmuM (Q5A_018345).
* Folate => Tetrahydrofolate. Tetrahydrofolate + 2 NAD+ <=> Folate + 2 NADH + 2 H+ (R00937, EC 1.5.1.3). Catalysed by dihydrofolate reductase: folA_1.
* Folate => Tetrahydrofolate. Tetrahydrofolate + 2 NADP+ <=> Folate + 2 NADPH + 2 H+ (R00940, EC 1.5.1.3). Catalysed by dihydrofolate reductase: folA_1.
* Folate <=> Dihydrofolate. Dihydrofolate + NAD+ <=> Folate + NADH + H+ (R02235, EC 1.5.1.3). Catalysed by dihydrofolate reductase: folA_1.
* Folate <=> Dihydrofolate. Dihydrofolate + NADP+ <=> Folate + NADPH + H+ (R02236, EC 1.5.1.3). Catalysed by dihydrofolate reductase: folA_1.

## Other genes on the map
* gcvP (Q5A_020765): Glycine dehydrogenase (decarboxylating) [K00281; EC 1.4.4.2]
* lpd_1 (Q5A_016700): Dihydrolipoyl dehydrogenase [K00382; EC 1.8.1.4]
* lpdA (Q5A_021220): Dihydrolipoyl dehydrogenase [K00382; EC 1.8.1.4]
* lpd_2 (Q5A_024805): Dihydrolipoyl dehydrogenase [K00382; EC 1.8.1.4]
* gcvH (Q5A_020770): Glycine cleavage system H protein [K02437]

## Modules complete in this genome
* Tetrahydrofolate biosynthesis, GTP => THF (M00126)
* Methionine degradation (M00035)
* Cysteine biosynthesis, homocysteine + serine => cysteine (M00338)
* Betaine biosynthesis, choline => betaine (M00555)
* Glycine cleavage system (M00621)
